# Lysine degradation - Vogesella sp. XCS3
KEGG pathway vox00310
Organism: Vogesella sp. XCS3 (Prokaryotes > Bacteria > Betaproteobacteria > Vogesella)
Genes are placed on KEGG's reference pathway by orthology. The organism may not use every step.
Only part of this genome's gene assignments is listed here.
Class: Metabolism > Amino acid metabolism

[Reactions]
* 5-Oxopentanoate <=> Glutarate. 5-Oxopentanoate + NAD+ + H2O <=> Glutarate + NADH + H+ (R02401, EC 1.2.1.20). Catalysed by succinate-semialdehyde dehydrogenase / glutarate-semialdehyde dehydrogenase: gabD (LCH97_10190).
* [Dihydrolipoyllysine-residue succinyltransferase] S-glutaryldihydrolipoyllysine => Glutaryl-CoA. Glutaryl-CoA + Enzyme N6-(dihydrolipoyl)lysine <=> CoA + [Dihydrolipoyllysine-residue succinyltransferase] S-glutaryldihydrolipoyllysine (R02571, EC 2.3.1.61). Catalysed by 2-oxoglutarate dehydrogenase E2 component (dihydrolipoamide succinyltransferase): odhB (LCH97_08405).
* Enzyme N6-(dihydrolipoyl)lysine => Enzyme N6-(lipoyl)lysine. Enzyme N6-(dihydrolipoyl)lysine + NAD+ <=> Enzyme N6-(lipoyl)lysine + NADH + H+ (R07618, EC 1.8.1.4). Catalysed by dihydrolipoyl dehydrogenase: lpdA (LCH97_08400), lpdA (LCH97_11825).
